L-methionine biosynthesis via salvage pathway in Actinomadura citrea

Class: Amino-acid biosynthesis. Proteins placed by automatic annotation (unreviewed entries).

Sub-pathway: S-methyl-5-thio-alpha-D-ribose 1-phosphate from S-methyl-5'-thioadenosine (phosphorylase route)
Step 1 of 1: S-methyl-5'-thioadenosine phosphorylase (EC 2.4.2.28). Genes: mtnP (BJ999_001451, A0A7Y9KBA5)
  S-methyl-5'-thioadenosine + phosphate = 5-(methylsulfanyl)-alpha-D-ribose 1-phosphate + adenine [RHEA:11852]

Sub-pathway: L-methionine from S-methyl-5-thio-alpha-D-ribose 1-phosphate
Step 1 of 6: S-methyl-5-thioribose-1-phosphate isomerase (EC 5.3.1.23). Genes: mtnA (BJ999_005462, A0A7Y9GES7)
  5-(methylsulfanyl)-alpha-D-ribose 1-phosphate = 5-(methylsulfanyl)-D-ribulose 1-phosphate [RHEA:19989]
